L-methionine biosynthesis via salvage pathway in Aeromonas lusitana

Class: Amino-acid biosynthesis. Proteins placed by automatic annotation (unreviewed entries).

Sub-pathway: S-methyl-5-thio-alpha-D-ribose 1-phosphate from S-methyl-5'-thioadenosine (hydrolase route)
Step 1 of 2: adenosylhomocysteine nucleosidase (EC 3.2.2.9); methylthioadenosine nucleosidase (EC 3.2.2.16). Genes: mtnN (CUC44_09905, A0A2M8H9N8)
  S-methyl-5'-thioadenosine + H2O = 5-(methylsulfanyl)-D-ribose + adenine [RHEA:13617]
  5'-deoxyadenosine + H2O = 5-deoxy-D-ribose + adenine [RHEA:29859]
  S-adenosyl-L-homocysteine + H2O = S-(5-deoxy-D-ribos-5-yl)-L-homocysteine + adenine [RHEA:17805]
